One subsystem of EMBL GEMs Alloactinosynnema album CPCC 201030, a genome-scale metabolic model of Alloactinosynnema album CPCC 201030: 10 reactions and 9 genes.
The model file names no subsystems; reactions are grouped by the subsystem or pathway that their identifiers have in BiGG, VMH, KEGG or MetaCyc, so a group may be only a fragment of its pathway.

- Acetate + ATP + CoA → Acetyl-CoA + AMP + Diphosphate in the cytosol. Acetyl-CoA synthetase (EC 6.2.1.1), encoded by WP_091380063.1.
- Acetaldehyde + CoA + NAD+ ⇌ Acetyl-CoA + H+ + NADH in the cytosol. Acetaldehyde dehydrogenase (acetylating) (EC 1.2.1.10), encoded by WP_091381786.1.
- Acetol + H+ + NADPH → (S)-Propane-1,2-diol + NADP+ in the cytosol. Aldose reductase (acetol), no gene assigned.
- Reduced glutathione + D-Lactaldehyde + NAD+ ⇌ H+ + (R)-S-Lactoylglutathione + NADH in the cytosol. D-Lactaldehyde NAD+ oxidoreductase (glutathione-formylating), encoded by WP_091374802.1.
- D-Lactate + NAD+ ⇌ H+ + NADH + Pyruvate in the cytosol. D-lactate dehydrogenase (EC 1.1.1.28), encoded by WP_091368742.1.
- CoA + H+ + Pyruvate + Flavodoxin (oxidized) - obsolete → Acetyl-CoA + CO2 + Flavodoxin (reduced) - obsolete in the cytosol. Pyruvate flavodoxin oxidoreductase (EC 1.2.7.-, 1.2.7.1), encoded by WP_091369116.1 and WP_091383909.1.
- H+ + Pyruvate → Acetaldehyde + CO2 in the cytosol. Pyruvate decarboxylase (EC 4.1.1.1), encoded by WP_091374802.1.
- Acetaldehyde + H+ + NADH → Ethanol + NAD+ in the cytosol. Alcohol dehydrogenase  reverse rxn  acetaldehyde   ethanol (EC 1.1.1.71), encoded by WP_091382149.1.
- Ethanol + NAD+ ⇌ Acetaldehyde + H+ + NADH in the cytosol. Alcohol dehydrogenase (ethanol) (EC 1.1.1.71), encoded by WP_091374802.1 or WP_091382149.1 or WP_091383464.1.
- H+ + Oxaloacetate → CO2 + Pyruvate in the cytosol. Oxaloacetate decarboxylase (EC 4.1.1.3), encoded by WP_091382063.1.

Genes: WP_091381786.1, WP_091380063.1, WP_091382149.1, WP_091374802.1, WP_091383464.1, WP_091368742.1, WP_091382063.1, WP_091369116.1, WP_091383909.1

Subsystem: Pyruvate metabolism